Lipid metabolism > glycerolipid biosynthesis > phosphatidylcholine > phosphatidylcholine:diacylglycerol cholinephosphotransferase (PDCT)
Glycine max, MapMan bin assignment (PLAZA 5.0)

Identifier: 5.2.5.7
Parent bin: Lipid metabolism > glycerolipid biosynthesis > phosphatidylcholine

Genes assigned to this bin (2):
- LOC100790665 (phosphatidylcholine:diacylglycerol cholinephosphotransferase 1)
- LOC100775686 (phosphatidylcholine:diacylglycerol cholinephosphotransferase 1)
